Pathway: Lysine degradation - Oreochromis aureus (blue tilapia)
KEGG pathway oau00310
Organism: Oreochromis aureus (blue tilapia) (Eukaryotes > Animals > Fishes > other Teleostei)
Derived from the reference map by orthology, which does not show that the pathway is active here.
Class: Metabolism > Amino acid metabolism

## Lysine degradation, lysine => saccharopine => acetoacetyl-CoA (module M00032, complete in this genome)
Step 1: L-Lysine => N6-(L-1,3-Dicarboxypropyl)-L-lysine. N6-(L-1,3-Dicarboxypropyl)-L-lysine + NADP+ + H2O <=> L-Lysine + 2-Oxoglutarate + NADPH + H+ (R00716, EC 1.5.1.8). Catalysed by alpha-aminoadipic semialdehyde synthase: aass (116322054).
Step 2: N6-(L-1,3-Dicarboxypropyl)-L-lysine <=> L-2-Aminoadipate 6-semialdehyde. N6-(L-1,3-Dicarboxypropyl)-L-lysine + NAD+ + H2O <=> L-Glutamate + L-2-Aminoadipate 6-semialdehyde + NADH + H+ (R02313, EC 1.5.1.9). Catalysed by alpha-aminoadipic semialdehyde synthase: aass.
Step 3: L-2-Aminoadipate 6-semialdehyde => L-2-Aminoadipate. L-2-Aminoadipate 6-semialdehyde + NAD+ + H2O <=> L-2-Aminoadipate + NADH + H+ (R03102, EC 1.2.1.31). Catalysed by aldehyde dehydrogenase family 7 member A1: aldh7a1 (116324600). Alternatively: L-2-Aminoadipate 6-semialdehyde + NADP+ + H2O <=> L-2-Aminoadipate + NADPH + H+ (R03103, EC 1.2.1.31). Catalysed by aldehyde dehydrogenase family 7 member A1: aldh7a1.
Step 4: L-2-Aminoadipate <=> 2-Oxoadipate. L-2-Aminoadipate + 2-Oxoglutarate <=> 2-Oxoadipate + L-Glutamate (R01939, EC 2.6.1.39). Catalysed by kynurenine/2-aminoadipate aminotransferase: aadat (116314328).
Step 5: 2-Oxoadipate + Enzyme N6-(lipoyl)lysine => [Dihydrolipoyllysine-residue succinyltransferase] S-glutaryldihydrolipoyllysine. 2-Oxoadipate + Enzyme N6-(lipoyl)lysine <=> [Dihydrolipoyllysine-residue succinyltransferase] S-glutaryldihydrolipoyllysine + CO2 (R01940, EC 1.2.4.-). Catalysed by 2-oxoadipate dehydrogenase E1 component: dhtkd1 (116332644). Alternatively: 2-Oxoadipate + Thiamin diphosphate <=> 4-Carboxy-1-hydroxybutyryl-ThPP + CO2 (R13166, EC 1.2.4.-). Catalysed by 2-oxoadipate dehydrogenase E1 component: dhtkd1. Then: 4-Carboxy-1-hydroxybutyryl-ThPP + Enzyme N6-(lipoyl)lysine <=> [Dihydrolipoyllysine-residue succinyltransferase] S-glutaryldihydrolipoyllysine + Thiamin diphosphate (R13167, EC 1.2.4.-). Catalysed by 2-oxoadipate dehydrogenase E1 component: dhtkd1.
Step 6: [Dihydrolipoyllysine-residue succinyltransferase] S-glutaryldihydrolipoyllysine => Glutaryl-CoA. Glutaryl-CoA + Enzyme N6-(dihydrolipoyl)lysine <=> CoA + [Dihydrolipoyllysine-residue succinyltransferase] S-glutaryldihydrolipoyllysine (R02571, EC 2.3.1.61). Catalysed by 2-oxoglutarate dehydrogenase E2 component (dihydrolipoamide succinyltransferase): dlst (116313327), 116314110.
  Alternative to steps 5-6: 2-Oxoadipate => Glutaryl-CoA. 2-Oxoadipate + CoA + NAD+ <=> Glutaryl-CoA + CO2 + NADH + H+ (R01933, EC 1.2.1.-). Catalysed by dihydrolipoyl dehydrogenase: dldh (116325249); 2-oxoglutarate dehydrogenase E2 component (dihydrolipoamide succinyltransferase): dlst, 116314110; 2-oxoadipate dehydrogenase E1 component: dhtkd1.
Step 7: New starting compound: Enzyme N6-(dihydrolipoyl)lysine => Enzyme N6-(lipoyl)lysine. Enzyme N6-(dihydrolipoyl)lysine + NAD+ <=> Enzyme N6-(lipoyl)lysine + NADH + H+ (R07618, EC 1.8.1.4). Catalysed by dihydrolipoyl dehydrogenase: dldh.
Step 8: From the product of step 6: Glutaryl-CoA => Crotonoyl-CoA. Glutaryl-CoA + Electron-transferring flavoprotein <=> Crotonoyl-CoA + Reduced electron-transferring flavoprotein + CO2 (R02488, EC 1.3.8.6). Catalysed by glutaryl-CoA dehydrogenase: 116330517, gcdhb (116326886).
Step 9: Crotonoyl-CoA => (S)-3-Hydroxybutanoyl-CoA. (S)-3-Hydroxybutanoyl-CoA <=> Crotonoyl-CoA + H2O (R03026, EC 4.2.1.17). Catalysed by enoyl-CoA hydratase: echs1 (116322775); enoyl-CoA hydratase / 3-hydroxyacyl-CoA dehydrogenase / 3,2-trans-enoyl-CoA isomerase: ehhadh (116323006); enoyl-CoA hydratase / long-chain 3-hydroxyacyl-CoA dehydrogenase: hadhab (116310316), hadhaa (116311176).
Step 10: (S)-3-Hydroxybutanoyl-CoA <=> Acetoacetyl-CoA. (S)-3-Hydroxybutanoyl-CoA + NAD+ <=> Acetoacetyl-CoA + NADH + H+ (R01975, EC 1.1.1.35). Catalysed by 3-hydroxyacyl-CoA dehydrogenase: hadh (116330081); enoyl-CoA hydratase / 3-hydroxyacyl-CoA dehydrogenase / 3,2-trans-enoyl-CoA isomerase: ehhadh.

## Further reactions
  Acetoacetyl-CoA => Acetyl-CoA. 2 Acetyl-CoA <=> CoA + Acetoacetyl-CoA (R00238, EC 2.3.1.9). Catalysed by acetyl-CoA C-acetyltransferase: acat2 (116310774), acat1 (116332803).
  L-Pipecolate => (S)-2,3,4,5-Tetrahydropyridine-2-carboxylate. L-Pipecolate + Oxygen <=> (S)-2,3,4,5-Tetrahydropyridine-2-carboxylate + Hydrogen peroxide (R02204, EC 1.5.3.7). Catalysed by sarcosine oxidase / L-pipecolate oxidase: pipox (116334368).
  Protein lysine => Procollagen 5-hydroxy-L-lysine. Protein lysine + 2-Oxoglutarate + Oxygen <=> Procollagen 5-hydroxy-L-lysine + Succinate + CO2 (R03376, EC 1.14.11.4). Catalysed by procollagen-lysine,2-oxoglutarate 5-dioxygenase 1: plod1a (116309988); procollagen-lysine,2-oxoglutarate 5-dioxygenase 2: plod2 (116314469); lysyl hydroxylase/galactosyltransferase/glucosyltransferase: plod3 (116334646).
  Procollagen 5-hydroxy-L-lysine => 5-(D-Galactosyloxy)-L-lysine-procollagen. UDP-alpha-D-galactose + Procollagen 5-hydroxy-L-lysine <=> UDP + 5-(D-Galactosyloxy)-L-lysine-procollagen (R03380, EC 2.4.1.50). Catalysed by collagen beta-1,O-galactosyltransferase: colgalt2b (116310015), 116310616, colgalt1a (116317699), cercam (116312200); lysyl hydroxylase/galactosyltransferase/glucosyltransferase: plod3.
  L-Hydroxylysine => 5-Phosphooxy-L-lysine. GTP + L-Hydroxylysine <=> GDP + 5-Phosphooxy-L-lysine (R03378, EC 2.7.1.81). Catalysed by hydroxylysine kinase: hykk.2 (116335582).
  5-Phosphooxy-L-lysine => L-2-Aminoadipate 6-semialdehyde. 5-Phosphooxy-L-lysine + H2O <=> L-2-Aminoadipate 6-semialdehyde + Ammonia + Orthophosphate (R10270, EC 4.2.3.134). Catalysed by 5-phosphonooxy-L-lysine phospho-lyase: phykpl (116329121).
  Protein lysine => Protein N6-methyl-L-lysine. Protein lysine + S-Adenosyl-L-methionine <=> Protein N6-methyl-L-lysine + S-Adenosyl-L-homocysteine (R03875, EC 2.1.1.354, 2.1.1.355, 2.1.1.356, 2.1.1.357, 2.1.1.359, 2.1.1.360, 2.1.1.361, 2.1.1.364, 2.1.1.367, 2.1.1.370, 2.1.1.371, 2.1.1.60). Catalysed by [histone H3]-lysine9 N-methyltransferase (ecotropic virus integration site 1 protein): mecom (116330361); [histone H3]-lysine4 N-trimethyltransferase ASH1L: 116315704, ash1l (116319419); [histone H3]-lysine4 N-trimethyltransferase MLL1: kmt2a (116328181); [histone H3]-lysine4 N-trimethyltransferase MLL2: kmt2d (116325808); [histone H3]-lysine4 N-trimethyltransferase MLL3: 116316974, kmt2ca (116336523); [histone H3]-lysine4 N-trimethyltransferase MLL5: kmt2e (116334675); [histone H3]-lysine9 N-trimethyltransferase SUV39H: 116317088, 116311434; [histone H3]-lysine9 N-trimethyltransferase EHMT: ehmt1a (116336331), ehmt2 (116318920), ehmt1b (116319606); [histone H3]-lysine4 N-trimethyltransferase SETD1: setd1ba (116322482), setd1a (116328737); [histone H3]-lysine36 N-trimethyltransferase: setd2 (116325355); [histone H3]-lysine36 N-dimethyltransferase NSD2: nsd2 (116329022); [histone H3]-lysine4 N-dimethyltransferase / [histone H3]-lysine27 N-dimethyltransferase: nsd3 (116310986); [histone H3]-lysine4/36 N-trimethyltransferase SMYD: 116334109, smyd1b (116310518), 116310717, smyd3 (116313268), smyd2a (116313277); [histone H3]-lysine79 N-trimethyltransferase: dot1l (116310046); [histone H4]-lysine20 N-methyltransferase SETD8: kmt5aa (116313178), 120440039, kmt5ab (116332401), 120442224; [histone H3]-lysine27 N-trimethyltransferase EZH2: ezh2 (116329347); [histone H3]-lysine4 N-methyltransferase: setd7 (116315791); [histone H3]-lysine9 N-trimethyltransferase PRDM2: prdm2a (116309719), prdm2b (116334173); [histone H3]-lysine36 N-dimethyltransferase SETMAR: 116324713, setmar (116313939); [histone H3]-lysine4 N-trimethyltransferase MLL4: kmt2bb (116319815), kmt2ba (116320047); [histone H3]-lysine36 N-dimethyltransferase NSD1: nsd1a (116329176), nsd1b (116319053); [histone H3]-lysine27 N-trimethyltransferase EZH1: ezh1 (116312482); [histone H3]-lysine9 N-trimethyltransferase SETDB2: setdb2 (116325005); calmodulin-lysine N-methyltransferase: camkmt (116325751); [histone H4]-lysine20 N-methyltransferase PRDM6: prdm6 (116313574); [histone H3]-lysine4 N-trimethyltransferase PRDM7/9: prdm9 (116336295); [histone H3]-lysine9 N-methyltransferase: prdm16 (116309756).
  Protein N6-methyl-L-lysine => Protein N6,N6-dimethyl-L-lysine. S-Adenosyl-L-methionine + Protein N6-methyl-L-lysine <=> S-Adenosyl-L-homocysteine + Protein N6,N6-dimethyl-L-lysine (R04866, EC 2.1.1.354, 2.1.1.355, 2.1.1.356, 2.1.1.357, 2.1.1.359, 2.1.1.360, 2.1.1.362, 2.1.1.370, 2.1.1.371, 2.1.1.60). Catalysed by [histone H3]-lysine4 N-trimethyltransferase ASH1L: 116315704, ash1l; [histone H3]-lysine4 N-trimethyltransferase MLL1: kmt2a; [histone H3]-lysine4 N-trimethyltransferase MLL2: kmt2d; [histone H3]-lysine4 N-trimethyltransferase MLL3: 116316974, kmt2ca; [histone H3]-lysine4 N-trimethyltransferase MLL5: kmt2e; [histone H3]-lysine9 N-trimethyltransferase SUV39H: 116317088, 116311434; [histone H3]-lysine9 N-trimethyltransferase EHMT: ehmt1a, ehmt2, ehmt1b; [histone H3]-lysine4 N-trimethyltransferase SETD1: setd1ba, setd1a; [histone H3]-lysine36 N-trimethyltransferase: setd2; [histone H3]-lysine36 N-dimethyltransferase NSD2: nsd2; [histone H3]-lysine4 N-dimethyltransferase / [histone H3]-lysine27 N-dimethyltransferase: nsd3; [histone H3]-lysine4/36 N-trimethyltransferase SMYD: 116334109, smyd1b, 116310717, smyd3, smyd2a; [histone H3]-lysine79 N-trimethyltransferase: dot1l; [histone H4]-N-methyl-L-lysine20 N-methyltransferase: kmt5b (116334293), kmt5c (116328928); [histone H3]-lysine27 N-trimethyltransferase EZH2: ezh2; [histone H3]-lysine9 N-trimethyltransferase PRDM2: prdm2a, prdm2b; [histone H3]-lysine36 N-dimethyltransferase SETMAR: 116324713, setmar; [histone H3]-lysine4 N-trimethyltransferase MLL4: kmt2bb, kmt2ba; [histone H3]-lysine36 N-dimethyltransferase NSD1: nsd1a, nsd1b; [histone H3]-lysine27 N-trimethyltransferase EZH1: ezh1; [histone H3]-lysine9 N-trimethyltransferase SETDB2: setdb2; calmodulin-lysine N-methyltransferase: camkmt; [histone H3]-lysine4 N-trimethyltransferase PRDM7/9: prdm9.
  Protein N6,N6-dimethyl-L-lysine => Protein N6,N6,N6-trimethyl-L-lysine. S-Adenosyl-L-methionine + Protein N6,N6-dimethyl-L-lysine <=> S-Adenosyl-L-homocysteine + Protein N6,N6,N6-trimethyl-L-lysine (R04867, EC 2.1.1.354, 2.1.1.355, 2.1.1.356, 2.1.1.359, 2.1.1.360, 2.1.1.366, 2.1.1.60). Catalysed by [histone H3]-lysine4 N-trimethyltransferase ASH1L: 116315704, ash1l; [histone H3]-lysine4 N-trimethyltransferase MLL1: kmt2a; [histone H3]-lysine4 N-trimethyltransferase MLL2: kmt2d; [histone H3]-lysine4 N-trimethyltransferase MLL3: 116316974, kmt2ca; [histone H3]-lysine4 N-trimethyltransferase MLL5: kmt2e; [histone H3]-lysine9 N-trimethyltransferase SUV39H: 116317088, 116311434; [histone H3]-lysine9 N-trimethyltransferase EHMT: ehmt1a, ehmt2, ehmt1b; [histone H3]-N6,N6-dimethyl-lysine9 N-methyltransferase: setdb1b (116321097); [histone H3]-lysine4 N-trimethyltransferase SETD1: setd1ba, setd1a; [histone H3]-lysine36 N-trimethyltransferase: setd2; [histone H3]-lysine36 N-dimethyltransferase NSD2: nsd2; [histone H3]-lysine4 N-dimethyltransferase / [histone H3]-lysine27 N-dimethyltransferase: nsd3; [histone H3]-lysine4/36 N-trimethyltransferase SMYD: 116334109, smyd1b, 116310717, smyd3, smyd2a; [histone H3]-lysine79 N-trimethyltransferase: dot1l; [histone H3]-lysine27 N-trimethyltransferase EZH2: ezh2; [histone H3]-lysine9 N-trimethyltransferase PRDM2: prdm2a, prdm2b; [histone H3]-lysine4 N-trimethyltransferase MLL4: kmt2bb, kmt2ba; [histone H3]-lysine36 N-dimethyltransferase NSD1: nsd1a, nsd1b; [histone H3]-lysine27 N-trimethyltransferase EZH1: ezh1; [histone H3]-lysine9 N-trimethyltransferase SETDB2: setdb2; calmodulin-lysine N-methyltransferase: camkmt; [histone H3]-lysine4 N-trimethyltransferase PRDM7/9: prdm9.
  N6,N6,N6-Trimethyl-L-lysine => (3S)-3-Hydroxy-N6,N6,N6-trimethyl-L-lysine. N6,N6,N6-Trimethyl-L-lysine + 2-Oxoglutarate + Oxygen <=> (3S)-3-Hydroxy-N6,N6,N6-trimethyl-L-lysine + Succinate + CO2 (R03451, EC 1.14.11.8). Catalysed by trimethyllysine dioxygenase: tmlhe (116329147).
  4-Trimethylammoniobutanal => 4-Trimethylammoniobutanoate. 4-Trimethylammoniobutanal + NAD+ + H2O <=> 4-Trimethylammoniobutanoate + NADH + H+ (R03283, EC 1.2.1.3, 1.2.1.47). Catalysed by aldehyde dehydrogenase (NAD+): aldh3a2b (116317279), 116311445, 116311456, 116318447, aldh16a1 (116324345); aldehyde dehydrogenase family 9 member A1: aldh9a1a.1 (116334433), 116334435, 116334439, aldh9a1b (116331995); aldehyde dehydrogenase family 7 member A1: aldh7a1.
  4-Trimethylammoniobutanoate => Carnitine. 4-Trimethylammoniobutanoate + 2-Oxoglutarate + Oxygen <=> Carnitine + Succinate + CO2 (R02397, EC 1.14.11.1). Catalysed by gamma-butyrobetaine dioxygenase: bbox1 (116324015).

## Compounds on the reference map, across all species
Acetyl-CoA; 2-Oxoglutarate; Glycine; Succinate; L-Lysine; Thiamin diphosphate; Butanoyl-CoA; Acetoacetate; 2-Oxoadipate; Acetoacetyl-CoA; L-Pipecolate; 5-Aminopentanoate; N6-(L-1,3-Dicarboxypropyl)-L-lysine; (S)-2,3,4,5-Tetrahydropyridine-2-carboxylate; Carnitine; Glutarate; Glutaryl-CoA; D-Lysine; Crotonoyl-CoA; L-2-Aminoadipate; 5-Aminopentanamide; (R)-2-Hydroxyglutarate; (3S)-3,6-Diaminohexanoate; (S)-3-Hydroxybutanoyl-CoA; 4-Trimethylammoniobutanal; 4-Trimethylammoniobutanoate; (3S,5S)-3,5-Diaminohexanoate; Procollagen 5-hydroxy-L-lysine; (3S)-3-Hydroxy-N6,N6,N6-trimethyl-L-lysine; Cadaverine; Protein lysine; N6-Acetyl-L-lysine; 5-Acetamidopentanoate; (S)-2-Hydroxyglutarate; 6-Amino-2-oxohexanoate; 5-Oxopentanoate; 5-Phosphooxy-L-lysine; (S)-5-Amino-3-oxohexanoic acid; N6,N6,N6-Trimethyl-L-lysine; D-Lysopine; L-2-Aminoadipate 6-semialdehyde; Delta1-Piperideine-2-carboxylate; 5-(D-Galactosyloxy)-L-lysine-procollagen; (2R,5S)-2,5-Diaminohexanoate; L-3-Aminobutyryl-CoA; Protein N6-methyl-L-lysine; Protein N6,N6-dimethyl-L-lysine; Protein N6,N6,N6-trimethyl-L-lysine; 6-Acetamido-2-oxohexanoate; 2-Amino-5-oxohexanoate; [Dihydrolipoyllysine-residue succinyltransferase] S-glutaryldihydrolipoyllysine; 5-Aminopentanal; Enzyme N6-(lipoyl)lysine; Enzyme N6-(dihydrolipoyl)lysine; L-Hydroxylysine; 4-Carboxy-1-hydroxybutyryl-ThPP

## Modules complete in this genome
  Lysine degradation, lysine => saccharopine => acetoacetyl-CoA (M00032)

## Related pathways
  Citrate cycle (TCA cycle); Biotin metabolism
